Reactions with no subsystem in unclassified Lachnospiraceae (metagenomic species pangenome msp_1145) (part 1 of 2)
Subsystem of Gut microbiome atlas model msp_1145, a genome-scale metabolic model of unclassified Lachnospiraceae (metagenomic species pangenome msp_1145). It holds 354 reactions.

- NADH + H+ + CoA-disulfide => NAD + 2 CoA in the cytosol. CoA:NAD+ oxidoreductase (EC 1.8.1.14), no gene assigned.
- Phosphate + PPi => H2O + Triphosphate in the cytosol. Triphosphate phosphohydrolase (EC 3.6.1.25, 3.6.1.1), no gene assigned.
- ADP + H+ + Triphosphate => ATP + PPi in the cytosol. ATP:polyphosphate phosphotransferase (EC 2.7.4.1), no gene assigned.
- AMP + H+ + Triphosphate <=> ADP + PPi in the cytosol. adenylate kinase (Inorganic triphosphate) (EC 2.7.4.3), no gene assigned.
- H2O + Adenosine 3-5-bisphosphate => Phosphate + AMP + H+ in the cytosol. Adenosine 3',5'-bisphosphate 3'(2')-phosphohydrolase (EC 3.1.3.7), no gene assigned.
- ATP + D-Fructose => ADP + D-fructose-6-phosphate in the cytosol. ATP:D-fructose 6-phosphotransferase (EC 2.7.1.1, 2.7.1.4), no gene assigned.
- PPi + D-fructose-6-phosphate => Phosphate + H+ + D-fructose-1,6-bisphosphate in the cytosol. Pyrophosphate:D-fructose-6-phosphate 1-phosphotransferase (EC 2.7.1.90), no gene assigned.
- CTP + D-fructose-6-phosphate => CDP + D-fructose-1,6-bisphosphate in the cytosol. CTP:D-fructose-6-phosphate 1-phosphotransferase (EC 2.7.1.11), no gene assigned.
- Phosphoenolpyruvate + CDP => Pyruvate + CTP in the cytosol. CTP:pyruvate O2-phosphotransferase (EC 2.7.1.40), no gene assigned.
- H2O + Cystathionine <=> NH3 + Pyruvate + Homocysteine in the cytosol. Cystathionine L-homocysteine-lyase (deaminating) (EC 4.4.1.8), no gene assigned.
- TPP + ALCTT <=> Pyruvate + 2-Hydroxyethyl-ThPP in the cytosol. 2-Acetolactate pyruvate-lyase (carboxylating) (EC 2.2.1.6), no gene assigned.
- CoA + Pyruvate + Oxidizedferredoxin => CO2 + Acetyl-CoA + H+ + Reducedferredoxin in the cytosol. rxn05938 (EC 1.2.7.1), no gene assigned.
- Acetyl-CoA + Citrate <=> Acetate + (3S)-Citryl-CoA in the cytosol. Acetyl-CoA:citrate CoA-transferase (EC 2.8.3.10), no gene assigned.
- Acetyl-CoA + Bekanamycin => CoA + H+ + N6'-Acetylkanamycin-B in the cytosol. Acetyl-CoA:kanamycin-B N6'-acetyltransferase (EC 2.3.1.82), no gene assigned.
- Acetyl-CoA + Carboxybiotin-carboxyl-carrier protein => Malonyl-CoA + Holo-[carboxylase] in the cytosol. Acetyl-CoA:carbon-dioxide ligase (ADP-forming) (EC 6.4.1.2), no gene assigned.
- 54.613 H2O + 59.98 ATP + 0.001787 NAD + 4.5e-05 NADH + 0.000335 NADPH + 0.000112 NADP + 0.000168 CoA + 0.01128 NH3 + 0.000223 FAD + 0.000223 Pyridoxal phosphate + 0.000223 S-Adenosyl-L-methionine + 0.000279 Acetyl-CoA + 0.2557 L-Glutamate + 0.000223 Heme + 0.003008 Mn2+ + 0.5953 Glycine + 0.003008 Zn2+ + 0.4991 L-Alanine + 0.2091 GTP + 0.3334 L-Lysine + 0.2342 L-Aspartate + 0.000223 GSH + 0.00376 Sulfate + 0.2874 L-Arginine + 0.1298 CTP + 0.2557 L-Glutamine + 0.2097 L-Serine + 0.000223 TPP + 0.003008 Cu2+ + 0.1493 L-Methionine + 0.1401 UTP + 0.004512 Ca2+ + 0.05523 L-Tryptophan + 0.18 L-Phenylalanine + 0.134 L-Tyrosine + 3.1e-05 Malonyl-CoA + 9.8e-05 Succinyl-CoA + 0.08899 L-Cysteine + 0.000223 Tetrahydrofolate + 0.004512 Cl- + 0.4378 L-Leucine + 0.02481 dATP + 0.03327 Putrescine + 0.0921 L-Histidine + 0.000223 5-10-Methylenetetrahydrofolate + 0.2148 L-Proline + 0.2342 L-Asparagine + 0.003008 Co2+ + 0.4119 L-Valine + 0.2465 L-Threonine + 0.000223 10-Formyltetrahydrofolate + 0.000223 Chorismate + 0.000223 Riboflavin + 0.02561 dGTP + 0.007519 Mg + 0.006744 Spermidine + 0.2823 L-Isoleucine + 0.000223 5-Methyltetrahydrofolate + 0.02561 dCTP + 0.02481 TTP + 0.000223 Siroheme + 5.5e-05 Bactoprenyl diphosphate + 0.006767 Fe2+ + 0.006767 fe3 + 0.001345 two linked disacharide tripeptide murein units (uncrosslinked, middle of chain) + 0.000605 two disacharide linked murein units, tripeptide crosslinked tetrapeptide (A2pm->D-ala) (middle of chain) + 0.005381 two linked disacharide tetrapeptide murein units (uncrosslinked, middle of chain) + 0.005448 two disacharide linked murein units, tetrapeptide corsslinked tetrapeptide (A2pm->D-ala) (middle of chain) + 0.000673 three disacharide linked murein units (tetrapeptide crosslinked tetrapeptide (A2pm->D-ala) & tetrapeptide corsslinked tetrapeptide (A2pm->D-ala)) (middle of chain) => 59.81 ADP + 58.8062 Phosphate + 0.7498 PPi + 59.81 H+ + Biomass in the cytosol. Biomass_Bacteria, no gene assigned.
- ATP + H2CO3 + Holo-[carboxylase] <=> ADP + Phosphate + H+ + Carboxybiotin-carboxyl-carrier protein in the cytosol. biotin-carboxyl-carrier-protein:carbon-dioxide ligase (ADP-forming) (EC 6.3.4.14), no gene assigned.
- Acetyl-CoA + Spermidine => CoA + H+ + N8-Acetylspermidine in the cytosol. Spermidine acetyltransferase (N8) (EC 2.3.1.57), no gene assigned.
- 2 Acetyl-CoA + Spermine => 2 CoA + 2 H+ + N1,N12-Diacetylspermine in the cytosol. Spermidine acetyltransferase (spermine) (EC 2.3.1.57), no gene assigned.
- Acetyl-CoA + 2-Oxoglutarate => CoA + H+ + trans-homoaconitate in the cytosol. alpha-ketoglutarate:CoA ligase (EC 4.1.3.-), no gene assigned.
- Acetyl-CoA + Phosphinothricin <=> CoA + N-Acetylphinothricin in the cytosol. acetyl-CoA:phosphinothricin N-acetyltransferase (EC 2.3.1.183), no gene assigned.
- 2 L-Glutamate + Oxidizedferredoxin <=> 2-Oxoglutarate + L-Glutamine + 2 H+ + Reducedferredoxin in the cytosol. L-Glutamate:ferredoxin oxidoreductase (transaminating) (EC 1.4.7.1), no gene assigned.
- 2-Oxoglutarate + 4-Hydroxy-L-glutamate <=> L-Glutamate + 4-Hydroxy-2-oxoglutarate in the cytosol. 4-Hydroxy-L-glutamate:2-oxoglutarate aminotransferase (EC 2.6.1.23, 2.6.1.1), no gene assigned.
- ATP + L-Glutamate + 10-Formyltetrahydrofolate => ADP + Phosphate + H+ + 10-Formyl-THF-L-glutamate in the cytosol. 10-Formyltetrahydrofolate:L-glutamate ligase (ADP-forming) (EC 6.3.2.12, 6.3.2.17), no gene assigned.
- ATP + L-Glutamate + 10-Formyl-THF-L-glutamate => ADP + Phosphate + H+ + 10-Formyl-THF-polyglutamate in the cytosol. 10-Formyltetrahydrofolyl L-glutamate:L-glutamate gamma-ligase (EC 6.3.2.17), no gene assigned.
- NADPH + CO2 + 2-Oxoglutarate => NADP + 2 H+ + Oxalosuccinate in the cytosol. Oxalosuccinate:NADP+ oxidoreductase (decarboxylating) (EC 1.1.1.42), no gene assigned.
- CO2 + H+ + Succinyl-CoA + Reducedferredoxin <=> CoA + 2-Oxoglutarate + Oxidizedferredoxin in the cytosol. 2-oxoglutarate synthase (rev) (EC 1.2.7.3), no gene assigned.
- NADH + 2-Oxoglutarate + H+ => NAD + 2-Hydroxyglutarate in the cytosol. rxn11732 (EC 1.1.1.95), no gene assigned.
- 2 Oxidizedferredoxin + H2 => 2 H+ + 2 Reducedferredoxin in the cytosol. Reduced ferredoxin:H+ oxidoreductase (EC 1.12.7.2), no gene assigned.
- CoA + 2-Oxobutyrate + Oxidizedferredoxin <=> CO2 + H+ + Propionyl-CoA + Reducedferredoxin in the cytosol. 2-oxobutanoate:ferredoxin 2-oxidoreductase (CoA-propionylating) (EC 1.2.7.1, 1.2.7.2), no gene assigned.
- Pyruvate + H+ + Protein N-pros-phosphohistidine => Phosphoenolpyruvate + Protein histidine in the cytosol. Phosphoenolpyruvate:protein-L-histidine N-pros-phosphotransferase (EC 2.7.3.9), no gene assigned.
- UDP + Phosphoenolpyruvate => Pyruvate + UTP in the cytosol. UTP:pyruvate O2-phosphotransferase (EC 2.7.1.40), no gene assigned.
- CoA + Pyruvate + FMN + H+ => CO2 + Acetyl-CoA + FMNH2 in the cytosol. PDH2 (EC 1.2.7.1), no gene assigned.
- 5-10-Methylenetetrahydrofolate + dUMP + FMNH2 <=> FMN + Tetrahydrofolate + dTMP in the cytosol. TMDSf (EC 2.1.1.45), no gene assigned.
- NAD + Tetrahydrofolate => NADH + 3 H+ + Folate in the cytosol. 5,6,7,8-Tetrahydrofolate:NAD+ oxidoreductase (EC 1.5.1.3), no gene assigned.
- NADP + Tetrahydrofolate => NADPH + 3 H+ + Folate in the cytosol. 5,6,7,8-Tetrahydrofolate:NADP+ oxidoreductase (EC 1.5.1.3), no gene assigned.
- H2O + Pyruvate + Glyceraldehyde3-phosphate => Phosphate + CO2 + 1-Deoxy-D-xylulose in the cytosol. Hypothetical enzyme, no gene assigned.
- L-Tyrosine + L-Cysteine + 1-Deoxy-D-xylulose => H2O + CO2 + NH3 + Pyruvate + 2 H+ + 4-Methyl-5--2-hydroxyethyl-thiazole + 4-Hydroxy-benzylalcohol in the cytosol. thiazole synthesis from xylulose, no gene assigned.
- Pyruvate + dCTP <=> Phosphoenolpyruvate + dCDP in the cytosol. rxn90004 (EC 2.7.1.40), no gene assigned.
- Phosphoenolpyruvate + IDP => Pyruvate + ITP in the cytosol. ITP:pyruvate O2-phosphotransferase (EC 2.7.1.40), no gene assigned.
- Pyruvate + TTP <=> Phosphoenolpyruvate + dTDP in the cytosol. rxn90005 (EC 2.7.1.40), no gene assigned.
- ITP + D-fructose-6-phosphate => IDP + D-fructose-1,6-bisphosphate in the cytosol. ITP:D-fructose-6-phosphate 1-phosphotransferase (EC 2.7.1.11), no gene assigned.
- AMP + ITP <=> ADP + IDP in the cytosol. adentylate kinase (ITP) (EC 2.7.4.3), no gene assigned.
- ITP + Sedoheptulose7-phosphate => IDP + Sedoheptulose 1,7-bisphosphate in the cytosol. ITP:Sedoheptulose 7-phosphate 1-phosphotransferase (EC 2.7.1.11), no gene assigned.
- NAD + 4-Hydroxy-benzylalcohol <=> NADH + H+ + p-Hydroxybenzaldehyde in the cytosol. 4-hydroxy-benzyl-alcohol dehydrogenase, no gene assigned.
- UTP + D-fructose-6-phosphate => UDP + D-fructose-1,6-bisphosphate in the cytosol. UTP:D-fructose-6-phosphate 1-phosphotransferase (EC 2.7.1.11), no gene assigned.
- UTP + Sedoheptulose7-phosphate => UDP + Sedoheptulose 1,7-bisphosphate in the cytosol. UTP:Sedoheptulose 7-phosphate 1-phosphotransferase (EC 2.7.1.11), no gene assigned.
- UTP + N-Acetyl-D-glucosamine1-phosphate <=> PPi + UDP-N-acetyl-D-galactosamine in the cytosol. UDP-N-acetylglucosamine diphosphorylase (EC 2.7.7.23), no gene assigned.
- 2-Oxobutyrate + 2-Hydroxyethyl-ThPP => TPP + 2-Aceto-2-hydroxybutanoate in the cytosol. (S)-2-Aceto-2-hydroxybutanoate pyruvate-lyase (carboxylating) (EC 2.2.1.6), no gene assigned.
- TPP + D-Xylulose5-phosphate <=> Glyceraldehyde3-phosphate + 2-(1,2-Dihydroxyethyl)-TPP in the cytosol. D-xylulose-5-phosphate:thiamin diphosphate (EC 2.2.1.1, 2.2.1.3), no gene assigned.
- TPP + Sedoheptulose7-phosphate <=> ribose-5-phosphate + 2-(1,2-Dihydroxyethyl)-TPP in the cytosol. D-Sedoheptulose-7-phosphate:thiamin diphosphate (EC 2.2.1.1), no gene assigned.
- CTP + Sedoheptulose7-phosphate => CDP + Sedoheptulose 1,7-bisphosphate in the cytosol. CTP:Sedoheptulose 7-phosphate 1-phosphotransferase (EC 2.7.1.11), no gene assigned.
- CTP + flavodoxin (reduced) <=> H2O + dCTP + flavodoxin (oxidized) in the cytosol. ribonucleoside-triphosphate reductase (CTP) (flavodoxin), no gene assigned.
- NADPH + H+ + flavodoxin (oxidized) <=> NADP + flavodoxin (reduced) in the cytosol. flavodoxin reductase (NADPH) (EC 1.18.1.2), no gene assigned.
- ATP + flavodoxin (reduced) <=> H2O + dATP + flavodoxin (oxidized) in the cytosol. ribonucleoside-triphosphate reductase (ATP) (flavodoxin), no gene assigned.
- H+ + dATP + 3-Phosphoglycerate <=> dADP + 1,3-Bisphospho-D-glycerate in the cytosol. rxn90003 (EC 2.7.2.3), no gene assigned.
- H+ + 3-Phosphoglycerate + dGTP <=> 1,3-Bisphospho-D-glycerate + dGDP in the cytosol. rxn90002 (EC 2.7.2.3), no gene assigned.
- CTP + Mevalonic acid => CDP + 5-phosphomevalonate in the cytosol. mevalonate kinase (ctp) (EC 2.7.1.36), no gene assigned.
- CTP + L-Cysteine + 4-phosphopantothenate => Phosphate + H+ + CDP + (R)-4'-Phosphopantothenoyl-L-cysteine in the cytosol. phosphopantothenate-cysteine ligase (EC 6.3.2.5), no gene assigned.
- D-glucose-6-phosphate <=> D-fructose-6-phosphate in the cytosol. D-Glucose-6-phosphate ketol-isomerase (EC 5.3.1.9), no gene assigned.
- H2O + cellobiose 6-phoshate => D-Glucose + D-glucose-6-phosphate in the cytosol. 6-Phospho-beta-D-glucosyl-(1,4)-D-gluxose glucohydrolase (EC 3.2.1.86), no gene assigned.
- Maltose + Maltohexaose <=> D-Glucose + Maltoheptaose in the cytosol. Amylomaltase (maltohexaose) (EC 2.4.1.25), no gene assigned.
- ATP + D-Glucose => ADP + beta-D-Glucose 6-phosphate in the cytosol. Glucokinase (EC 2.7.1.2), no gene assigned.
- H2O + alpha-Methyl-D-glucoside <=> D-Glucose + Methanol in the cytosol. beta-glucosidase (methyl-alpha-D-glucoside) (EC 3.2.1.21), no gene assigned.
- H2O + beta-Methylglucoside <=> D-Glucose + Methanol in the cytosol. beta-glucosidase (EC 3.2.1.21), no gene assigned.
- H2O + Protein glutamate methyl ester <=> H+ + Methanol + Protein glutamate in the cytosol. Protein-L-glutamate-O4-methyl-ester acylhydrolase (EC 3.1.1.61), no gene assigned.
- S-Adenosyl-L-methionine + Protein glutamate => S-Adenosyl-homocysteine + Protein glutamate methyl ester in the cytosol. S-Adenosyl-L-methionine:protein-L-glutamate O-methyltransferase (EC 2.1.1.80), no gene assigned.
- 2 S-Adenosyl-L-methionine + 2 H+ + Uroporphyrin III <=> 2 S-Adenosyl-homocysteine + Sirohydrochlorin in the cytosol. S-Adenosyl-L-methionine:uroporphyrin-III C-methyltransferase (EC 2.1.1.107), no gene assigned.
- 2 S-Adenosyl-L-methionine + UroporphyrinogenIII <=> 2 S-Adenosyl-homocysteine + 4 H+ + Sirohydrochlorin in the cytosol. uroporphyrinogen methyltransferase (EC 2.1.1.107), no gene assigned.
- Fe2+ + Sirohydrochlorin <=> 2 H+ + Siroheme in the cytosol. sirohydrochlorin ferrochelatase, no gene assigned.
- H2O + Glycerophosphodiester => Alcohol + Glycerol-3-phosphate in the cytosol. Glycerophosphodiester glycerophosphohydrolase (EC 3.1.4.46), no gene assigned.
- H2O + Alcohol + R-S-S-R => 2 RSH + ROOH in the cytosol. thiol-containing-reductant:hydroperoxide oxidoreductase (EC 1.11.1.15), no gene assigned.
- 2 RSH + ROOH <=> H2O + ROH + R-S-S-R in the cytosol. thiol-containing-reductant:hydroperoxide oxidoreductase (EC 1.11.1.15), no gene assigned.
- Glycerol-3-phosphate + 0.1 Palmitoyl-CoA + 0.03 strcoa + 0.03 Myristoyl-CoA + 0.07 fa11coa + 0.17 fa12coa + 0.01 fa1coa + 0.2 fa3coa + 0.34 fa4coa + 0.05 fa6coa <=> CoA + 0.01 1ag3p_BS in the cytosol. G3POA_BS (EC 2.3.1.15), no gene assigned.
- Glycerol-3-phosphate + 0.1 Palmitoyl-CoA + 0.03 strcoa + 0.03 Myristoyl-CoA + 0.07 Iso-C17:0 CoA + 0.17 Anteiso-C17:0 CoA + 0.01 Iso-C14:0 CoA + 0.2 Iso-C15:0 CoA + 0.34 Anteiso-C15:0 CoA + 0.05 Iso-C16:0 CoA <=> CoA + 0.01 1ag3p_BS in the cytosol. glycerol-3-phosphate O-acyltransferase (EC 2.3.1.15), no gene assigned.
- Glycerol-3-phosphate + Dodecanoyl-ACP => ACP + 1-dodecanoyl-sn-glycerol 3-phosphate in the cytosol. glycerol-3-phosphate acyltransferase (C12:0) (EC 2.3.1.15), no gene assigned.
- CoA + Myristoyl-ACP <=> Myristoyl-CoA + ACP in the cytosol. tetradecanoyl-ACP:[acyl-carrier-protein] transferase (EC 2.3.1.1), no gene assigned.
- Glycerol-3-phosphate + Myristoyl-CoA => CoA + 1-tetradecanoyl-sn-glycerol 3-phosphate in the cytosol. myristoyl-glycerol-3-phosphate O-acyltransferase (EC 2.3.1.15), no gene assigned.
- Myristoyl-ACP + 1-tetradecanoyl-sn-glycerol 3-phosphate => ACP + 1,2-ditetradecanoyl-sn-glycerol 3-phosphate in the cytosol. 1-tetradecanoyl-sn-glycerol 3-phosphate O-acyltransferase (n-C14:0) (EC 2.3.1.51), no gene assigned.
- Tetradecenoyl-ACP + 1-tetradec-7-enoyl-sn-glycerol 3-phosphate <=> ACP + 1,2-ditetradec-7-enoyl-sn-glycerol 3-phosphate in the cytosol. 1-tetradec-7-enoyl-sn-glycerol 3-phosphate O-acyltransferase (n-C14:1) (EC 2.3.1.51), no gene assigned.
- Octadecenoyl-ACP + 1-octadec-11-enoyl-sn-glycerol 3-phosphate <=> ACP + 1,2-dioctadec-11-enoyl-sn-glycerol 3-phosphate in the cytosol. 1-octadec-7-enoyl-sn-glycerol 3-phosphate O-acyltransferase (n-C18:1) (EC 2.3.1.51), no gene assigned.
- Glycerol-3-phosphate + Tetradecenoyl-ACP <=> ACP + 1-tetradec-7-enoyl-sn-glycerol 3-phosphate in the cytosol. glycerol-3-phosphate acyltransferase (C14:1) (EC 2.3.1.15), no gene assigned.
- Glycerol-3-phosphate + Octadecenoyl-ACP <=> ACP + 1-octadec-11-enoyl-sn-glycerol 3-phosphate in the cytosol. glycerol-3-phosphate acyltransferase (C18:1) (EC 2.3.1.15), no gene assigned.
- H2O + 1-octadec-11-enoyl-sn-glycerol 3-phosphate => H+ + Glycerol-3-phosphate + octadecenoate in the cytosol. Lysophospholipase L1 (2-acylglycerophosphotidate, n-C18:1) (periplasm) (EC 3.1.1.5), no gene assigned.
- Glycerol-3-phosphate + Myristoyl-ACP => ACP + 1-tetradecanoyl-sn-glycerol 3-phosphate in the cytosol. glycerol-3-phosphate acyltransferase (C14:0) (EC 2.3.1.15), no gene assigned.
- H2O + 1-tetradecanoyl-sn-glycerol 3-phosphate => H+ + Glycerol-3-phosphate + Myristic acid in the cytosol. Lysophospholipase L1 (2-acylglycerophosphotidate, n-C14:0) (periplasm) (EC 3.1.1.5), no gene assigned.
- Glycerol-3-phosphate + Palmitoyl-ACP => ACP + 1-hexadecanoyl-sn-glycerol 3-phosphate in the cytosol. glycerol-3-phosphate acyltransferase (C16:0) (EC 2.3.1.15), no gene assigned.
- Palmitoyl-ACP + 1-hexadecanoyl-sn-glycerol 3-phosphate => ACP + 1,2-dihexadecanoyl-sn-glycerol 3-phosphate in the cytosol. 1-hexadecanoyl-sn-glycerol 3-phosphate O-acyltransferase (n-C16:0) (EC 2.3.1.51), no gene assigned.
- H2O + 1-hexadecanoyl-sn-glycerol 3-phosphate => H+ + Glycerol-3-phosphate + Palmitate in the cytosol. Lysophospholipase L1 (2-acylglycerophosphotidate, n-C16:0) (periplasm) (EC 3.1.1.5), no gene assigned.
- Glycerol-3-phosphate + Hexadecenoyl-ACP => ACP + 1-hexadec-9-enoyl-sn-glycerol 3-phosphate in the cytosol. glycerol-3-phosphate acyltransferase (C16:1) (EC 2.3.1.15), no gene assigned.
- Hexadecenoyl-ACP + 1-hexadec-9-enoyl-sn-glycerol 3-phosphate => ACP + 1,2-dihexadec-9-enoyl-sn-glycerol 3-phosphate in the cytosol. 1-hexadec-7-enoyl-sn-glycerol 3-phosphate O-acyltransferase (n-C16:1) (EC 2.3.1.51), no gene assigned.
- H2O + 1-hexadec-9-enoyl-sn-glycerol 3-phosphate => H+ + Glycerol-3-phosphate + hexadecenoate in the cytosol. Lysophospholipase L1 (2-acylglycerophosphotidate, n-C16:1) (periplasm) (EC 3.1.1.5), no gene assigned.
- Glycerol-3-phosphate + Octadecanoyl-ACP => ACP + 1-octadecanoyl-sn-glycerol 3-phosphate in the cytosol. glycerol-3-phosphate acyltransferase (C18:0) (EC 2.3.1.15), no gene assigned.
- Octadecanoyl-ACP + 1-octadecanoyl-sn-glycerol 3-phosphate => ACP + 1,2-dioctadecanoyl-sn-glycerol 3-phosphate in the cytosol. 1-octadecanoyl-sn-glycerol 3-phosphate O-acyltransferase (n-C18:0) (EC 2.3.1.51), no gene assigned.
- H2O + 1-octadecanoyl-sn-glycerol 3-phosphate => H+ + Glycerol-3-phosphate + ocdca in the cytosol. Lysophospholipase L1 (2-acylglycerophosphotidate, n-C18:0) (periplasm) (EC 3.1.1.5), no gene assigned.
- Glycerol-3-phosphate + CDP-1,2-didodecanoylglycerol <=> CMP + Phosphatidylglycerophosphate didodecanoyl in the cytosol. Phosphatidylglycerol synthase (n-C12:0) (EC 2.7.8.5), no gene assigned.
- Glycerol-3-phosphate + CDP-1,2-ditetradecanoylglycerol <=> CMP + Phosphatidylglycerophosphate ditetradecanoyl in the cytosol. Phosphatidylglycerol synthase (n-C14:0) (EC 2.7.8.5), no gene assigned.
- Glycerol-3-phosphate + CDP-1,2-ditetradec-7-enoylglycerol <=> CMP + Phosphatidylglycerophosphate ditetradec-7-enoyl in the cytosol. Phosphatidylglycerol synthase (n-C14:1) (EC 2.7.8.5), no gene assigned.
- Glycerol-3-phosphate + CDP-1,2-dihexadecanoylglycerol => CMP + Phosphatidylglycerophosphate dihexadecanoyl in the cytosol. Phosphatidylglycerol synthase (n-C16:0) (EC 2.7.8.5), no gene assigned.
- Glycerol-3-phosphate + CDP-1,2-dihexadec-9-enoylglycerol <=> CMP + Phosphatidylglycerophosphate dihexadec-9-enoyl in the cytosol. Phosphatidylglycerol synthase (n-C16:1) (EC 2.7.8.5), no gene assigned.
- Glycerol-3-phosphate + CDP-1,2-dioctadecanoylglycerol <=> CMP + Phosphatidylglycerophosphate dioctadecanoyl in the cytosol. Phosphatidylglycerol synthase (n-C18:0) (EC 2.7.8.5), no gene assigned.
- Glycerol-3-phosphate + CDP-1,2-dioctadec-11-enoylglycerol <=> CMP + Phosphatidylglycerophosphate dioctadec-11-enoyl in the cytosol. Phosphatidylglycerol synthase (n-C18:1) (EC 2.7.8.5), no gene assigned.
- Glycerol-3-phosphate + Palmitoyl-CoA => CoA + 1-hexadecanoyl-sn-glycerol 3-phosphate in the cytosol. palmitoyl-glycerol-3-phosphate O-acyltransferase (EC 2.3.1.15), no gene assigned.
- Palmitoyl-CoA + 1-hexadecanoyl-sn-glycerol 3-phosphate => CoA + 1,2-dihexadecanoyl-sn-glycerol 3-phosphate in the cytosol. palmitoyl-1-acylglycerol-3-phosphate O-acyltransferase (EC 2.3.1.51), no gene assigned.
- Glycerol-3-phosphate + fa11coa => CoA + 1-isoheptadecanoyl-sn-glycerol 3-phosphate in the cytosol. isoheptadecanoyl-glycerol-3-phosphate O-acyltransferase (EC 2.3.1.15), no gene assigned.
- fa11coa + 1-isoheptadecanoyl-sn-glycerol 3-phosphate => CoA + 1,2-diisoheptadecanoyl-sn-glycerol 3-phosphate in the cytosol. isoheptadecanoyl-1-acylglycerol-3-phosphate O-acyltransferase (EC 2.3.1.51), no gene assigned.
- Glycerol-3-phosphate + fa12coa => CoA + 1-anteisoheptadecanoyl-sn-glycerol 3-phosphate in the cytosol. anteisoheptadecanoyl-glycerol-3-phosphate O-acyltransferase (EC 2.3.1.15), no gene assigned.
- fa12coa + 1-anteisoheptadecanoyl-sn-glycerol 3-phosphate => CoA + 1,2-dianteisoheptadecanoyl-sn-glycerol 3-phosphate in the cytosol. anteisoheptadecanoyl-1-acylglycerol-3-phosphate O-acyltransferase (EC 2.3.1.51), no gene assigned.
- Glycerol-3-phosphate + fa1coa => CoA + 1-isotetradecanoyl-sn-glycerol 3-phosphate in the cytosol. isotetradecanoyl-glycerol-3-phosphate O-acyltransferase (EC 2.3.1.15), no gene assigned.
- fa1coa + 1-isotetradecanoyl-sn-glycerol 3-phosphate => CoA + 1,2-diisotetradecanoyl-sn-glycerol 3-phosphate in the cytosol. isotetradecanoyl-1-acylglycerol-3-phosphate O-acyltransferase (EC 2.3.1.51), no gene assigned.
- Glycerol-3-phosphate + fa3coa => CoA + 1-isopentadecanoyl-sn-glycerol 3-phosphate in the cytosol. isopentadecanoyl-glycerol-3-phosphate O-acyltransferase (EC 2.3.1.15), no gene assigned.
- fa3coa + 1-isopentadecanoyl-sn-glycerol 3-phosphate => CoA + 1,2-diisopentadecanoyl-sn-glycerol 3-phosphate in the cytosol. isopentadecanoyl-1-acylglycerol-3-phosphate O-acyltransferase (EC 2.3.1.51), no gene assigned.
- Glycerol-3-phosphate + fa4coa => CoA + 1-anteisopentadecanoyl-sn-glycerol 3-phosphate in the cytosol. anteisopentadecanoyl-glycerol-3-phosphate O-acyltransferase (EC 2.3.1.15), no gene assigned.
- fa4coa + 1-anteisopentadecanoyl-sn-glycerol 3-phosphate => CoA + 1,2-dianteisopentadecanoyl-sn-glycerol 3-phosphate in the cytosol. anteisopentadecanoyl-1-acylglycerol-3-phosphate O-acyltransferase (EC 2.3.1.51), no gene assigned.
- Glycerol-3-phosphate + fa6coa => CoA + 1-isohexadecanoyl-sn-glycerol 3-phosphate in the cytosol. isohexadecanoyl-glycerol-3-phosphate O-acyltransferase (EC 2.3.1.15), no gene assigned.
- fa6coa + 1-isohexadecanoyl-sn-glycerol 3-phosphate => CoA + 1,2-diisohexadecanoyl-sn-glycerol 3-phosphate in the cytosol. isohexadecanoyl-1-acylglycerol-3-phosphate O-acyltransferase (EC 2.3.1.51), no gene assigned.
- Glycerol-3-phosphate + CDP-1,2-diisoheptadecanoylglycerol => CMP + Diisoheptadecanoylphosphatidylglycerophosphate in the cytosol. isoheptadecanoyl-CDPdiacylglycerol:sn-glycerol-3-phosphate 3-phosphatidyltransferase (EC 2.7.8.5), no gene assigned.
- Glycerol-3-phosphate + CDP-1,2-dianteisoheptadecanoylglycerol => CMP + Dianteisoheptadecanoylphosphatidylglycerophosphate in the cytosol. anteisoheptadecanoyl-CDPdiacylglycerol:sn-glycerol-3-phosphate 3-phosphatidyltransferase (EC 2.7.8.5), no gene assigned.
- Glycerol-3-phosphate + CDP-1,2-diisotetradecanoylglycerol => CMP + Diisotetradecanoylphosphatidylglycerophosphate in the cytosol. isotetradecanoyl-CDPdiacylglycerol:sn-glycerol-3-phosphate 3-phosphatidyltransferase (EC 2.7.8.5), no gene assigned.
- Glycerol-3-phosphate + CDP-1,2-diisopentadecanoylglycerol => CMP + Diisopentadecanoylphosphatidylglycerophosphate in the cytosol. isopentadecanoyl-CDPdiacylglycerol:sn-glycerol-3-phosphate 3-phosphatidyltransferase (EC 2.7.8.5), no gene assigned.
- Glycerol-3-phosphate + CDP-1,2-dianteisopentadecanoylglycerol => CMP + Dianteisopentadecanoylphosphatidylglycerophosphate in the cytosol. anteisopentadecanoyl-CDPdiacylglycerol:sn-glycerol-3-phosphate 3-phosphatidyltransferase (EC 2.7.8.5), no gene assigned.
- Glycerol-3-phosphate + CDP-1,2-diisohexadecanoylglycerol => CMP + Diisohexadecanoylphosphatidylglycerophosphate in the cytosol. isohexadecanoyl-CDPdiacylglycerol:sn-glycerol-3-phosphate 3-phosphatidyltransferase (EC 2.7.8.5), no gene assigned.
- ATP + CoA + H+ + ocdca => PPi + AMP + strcoa in the cytosol. fatty-acid-CoA ligase (octadecanoate transport via vectoral Co-A coupling) (EC 6.2.1.3), no gene assigned.
- strcoa + 1-octadecanoyl-sn-glycerol 3-phosphate => CoA + 1,2-dioctadecanoyl-sn-glycerol 3-phosphate in the cytosol. stearoyl-1-acylglycerol-3-phosphate O-acyltransferase (EC 2.3.1.51), no gene assigned.
- ATP + CoA + H+ + hexadecenoate => PPi + AMP + Hexadecenoyl-CoA in the cytosol. fatty-acid-CoA ligase (hexadecenoate transport via vectoral Co-A coupling) (EC 6.2.1.3), no gene assigned.
- Myristoyl-CoA + 1-tetradecanoyl-sn-glycerol 3-phosphate => CoA + 1,2-ditetradecanoyl-sn-glycerol 3-phosphate in the cytosol. myristoyl-1-acylglycerol-3-phosphate O-acyltransferase (EC 2.3.1.51), no gene assigned.
- ATP + CoA + H+ + octadecenoate => PPi + AMP + Octadecenoyl-CoA in the cytosol. fatty-acid-CoA ligase (octadecenoate transport via vectoral Co-A coupling) (EC 6.2.1.3), no gene assigned.
- H2O + 1-tetradec-7-enoyl-sn-glycerol 3-phosphate => H+ + Glycerol-3-phosphate + tetradecenoate in the cytosol. Lysophospholipase L1 (2-acylglycerophosphotidate, n-C14:1) (periplasm) (EC 3.1.1.5), no gene assigned.
- ATP + CoA + H+ + tetradecenoate => PPi + AMP + Tetradecenoyl-CoA in the cytosol. fatty-acid-CoA ligase (tetradecenoate transport via vectoral Co-A coupling) (EC 6.2.1.3), no gene assigned.
- Dodecanoyl-ACP + 1-dodecanoyl-sn-glycerol 3-phosphate => ACP + 1,2-didodecanoyl-sn-glycerol 3-phosphate in the cytosol. 1-tetradecanoyl-sn-glycerol 3-phosphate O-acyltransferase (n-C12:0) (EC 2.3.1.51), no gene assigned.
- H2O + 1-dodecanoyl-sn-glycerol 3-phosphate => H+ + Glycerol-3-phosphate + ddca in the cytosol. Lysophospholipase L1 (2-acylglycerophosphotidate, n-C12:0) (periplasm) (EC 3.1.1.5), no gene assigned.
- ATP + CoA + H+ + ddca => PPi + AMP + Lauroyl-CoA in the cytosol. fatty-acid-CoA ligase (dodecanoate transport via vectoral Co-A coupling) (EC 6.2.1.3), no gene assigned.
- H2O + Glycerone-phosphate => Phosphate + H+ + Glycerone in the cytosol. Glycerone phosphate phosphohydrolase (alkaline optimum) (EC 3.1.3.1), no gene assigned.
- H2O + sn-glycero-3-Phospho-1-inositol => Glycerol-3-phosphate + L-Inositol in the cytosol. sn-Glycero-3-phospho-1-inositol glycerophosphohydrolase (EC 3.1.4.44, 3.1.4.46), no gene assigned.
- 5-10-Methylenetetrahydrofolate + FADH2 <=> FAD + 5-Methyltetrahydrofolate in the cytosol. 5-Methyltetrahyfrofolate:(acceptor) oxidoreductase (EC 1.5.1.20, 1.7.99.5), no gene assigned.
- H2O + S-Ribosylhomocysteine => D-Ribose + Homocysteine in the cytosol. S-(5-deoxy-D-ribos-5-yl)-L-homocysteine homocysteine-lyase (EC 4.4.1.21), no gene assigned.
- Citrate <=> Isocitrate in the cytosol. citrate hydro-lyase (EC 4.2.1.3), no gene assigned.
- H2O + Lactose-6-phosphate => Phosphate + H+ + LACT in the cytosol. Lactose 6-phosphate galactohydrolase (EC 3.2.1.23), no gene assigned.
- H2O + LACT => D-Glucose + Galactose in the cytosol. Lactose galactohydrolase (EC 3.2.1.108, 3.2.1.23), no gene assigned.
- beta D-Galactose <=> Galactose in the cytosol. aldose-1-epimerase (EC 5.1.3.3), no gene assigned.
- H2O + Brachiose => 2 D-Glucose in the cytosol. Isomaltose 6-alpha-D-glucanohydrolase (EC 3.2.1.10), no gene assigned.
- H2O + N-Acetyl-O-acetylneuraminate => Acetate + H+ + Neu5Ac in the cytosol. N-Acyl-O-acetylneuraminate O-acetylesterase (EC 3.1.1.53), no gene assigned.
- H2O + Pyrimidine 5'-nucleotide => 3 H+ + ribose-5-phosphate + Pyrimidine in the cytosol. Pyrimidine-5'-nucleotide phosphoribo(deoxyribo)hydrolase (EC 3.2.2.10), no gene assigned.
- Phosphate + H+ + Nebularine <=> Purine + Ribose 1-phosphate in the cytosol. Purine nucleoside:orthophosphate ribosyltransferase (EC 2.4.2.1), no gene assigned.
- NADPH + H+ + 5-Dehydroshikimate => NADP + Shikimate in the cytosol. Shikimate:NADP+ 5-oxidoreductase (EC 1.1.1.25), no gene assigned.
- H2O + 3-Lysolecithin => Carboxylic acid + H+ + Glycerophosphocholine in the cytosol. 2-Acyl-sn-glycero-3-phosphocholine acylhydrolase (EC 3.1.1.5), no gene assigned.
- H2O + NAD + 2-Propyn-1-al => NADH + 2 H+ + Propynoate in the cytosol. 2-Propyn-1-al:NAD+ oxidoreductase (EC 1.2.1.3), no gene assigned.
- dTDPglucose <=> dTDP-galactose in the cytosol. dTDPglucose 4-epimerase (EC 5.1.3.2), no gene assigned.
- 2-Oxo-3-hydroxyisovalerate => ALCTT in the cytosol. 2-Acetolactate methylmutase (EC 5.4.99.3, 1.1.1.86), no gene assigned.
- H2O + 3'-Ribonucleotide => Phosphate + H+ + Ribonucleoside in the cytosol. 3'-Ribonucleotide phosphohydrolase (EC 3.1.3.6), no gene assigned.
- (2R,3S)-2,3-Dimethylmalate <=> H2O + Dimethylmaleic acid in the cytosol. (2R,3S)-2,3-dimethylmalate hydro-lyase (dimethylmaleate-forming) (EC 4.2.1.85), no gene assigned.
- H2O + 2',3'-Cyclic nucleotide => Nucleoside 3'-phosphate in the cytosol. Nucleoside-2',3'-cyclic-phosphate 3'-nucleotidohydrolase (EC 3.1.4.16), no gene assigned.
- H2O + Galactosylglycerol => Glycerol + Galactose in the cytosol. Galactosylglycerol galactohydrolase (EC 3.2.1.23), no gene assigned.
- H2O + Digalactosylceramide => Galactose + Cerebroside in the cytosol. Digalactosylceramide galactohydrolase (EC 3.2.1.22), no gene assigned.
- H2O + N-Acetylmuramoyl-Ala <=> L-Alanine + N-Acetyl-D-muramoate in the cytosol. N-Acetylmuramoyl-Ala amidohydrolase (EC 3.5.1.28), no gene assigned.
- H2O + N-Acetylmuramoyl-Ala <=> L-Alanine + N-Acetylmuramate in the cytosol. N-Acetylmuramoyl-Ala amidohydrolase (EC 3.5.1.28), no gene assigned.
- H2O + Globoside => N-Acetyl-D-chondrosamine + Trihexosylceramide in the cytosol. Trihexosylceramide N-acetylhexosaminohydrolase (EC 3.2.1.52), no gene assigned.
- 3-Phospho-D-erythronate <=> H2O + Phosphoenol-4-deoxy-3-tetrulosonate in the cytosol. 3-Phospho-D-erythronate hydro-lyase (EC 4.2.1.11), no gene assigned.
- NADP + Phosphate + L-Glutamate1-semialdehyde <=> NADPH + L-Glutamyl 1-phosphate in the cytosol. (S)-4-Amino-5-oxopentanoate:NADP+ 5-oxidoreductase (EC 1.2.1.41), no gene assigned.
- H2O + 1-Alkenylglycerophosphocholine => H+ + Glycerophosphocholine + Alkenate in the cytosol. 1-(1-Alkenyl)-sn-glycero-3-phosphocholine acylhydrolase (EC 3.1.1.5), no gene assigned.
- H2O + ATP + Selenomethionine <=> Phosphate + PPi + Se-Adenosylselenomethionine in the cytosol. ATP:L-methione S-adenosyltransferase (EC 2.5.1.6), no gene assigned.
- NADPH + H+ + GDP-4-oxo-L-rhamnose => NADP + GDP-L-rhamnose in the cytosol. dTDP-6-deoxy-L-mannose:NADP+ 4-oxidoreductase (EC 1.1.1.133), no gene assigned.
- NAD + 5beta-Cholestane-3alpha,7alpha,26-triol <=> NADH + H+ + 3alpha,7alpha-Dihydroxy-5beta-cholestan-26-al in the cytosol. rxn03282 (EC 1.1.1.1), no gene assigned.
- H2O + NAD + 3alpha,7alpha-Dihydroxy-5beta-cholestan-26-al => NADH + 2 H+ + 3alpha,7alpha-Dihydroxy-5beta-cholestanate in the cytosol. 3alpha,7alpha-Dihydroxy-5beta-cholestan-26-al:NAD+ oxidoreductase (EC 1.2.1.3), no gene assigned.
- H2O + Selenocystathionine <=> NH3 + 2-Oxobutyrate + Selenocysteine in the cytosol. Selenocystathionine Lysteine-lyase (deaminating) (EC 4.4.1.1), no gene assigned.
- 2 H2O + 4 H+ + Bilirubin-bisglucuronoside => 2 Glucuronate + D-Urobilinogen in the cytosol. Bilirubin beta-diglucuronide glucuronosohydrolase (EC 3.2.1.31), no gene assigned.
- 2 H2O + 6 H+ + Bilirubin-bisglucuronoside + Donor <=> 2 Glucuronate + D-Urobilinogen + Oxidized donor in the cytosol. Bilirubin beta-diglucuronide glucuronosohydrolase (EC 1.-.-.-, 3.2.1.31), no gene assigned.
- ATP + NH3 + Undecaprenyl-diphospho-N-acetylmuramoyl--N-acetylglucosamine-L-ala-D-glu-meso-2-6-diaminopimeloyl-D-ala-D-ala => ADP + Phosphate + H+ + Undecaprenyl-diphospho-N-acetylmuramoyl-(N-acetylglucosamine)-L-alanyl-D-glutaminyl-meso-2,6-diaminopimeloyl-D-alanyl-D-alanine in the cytosol. Undecaprenyl-diphospho-N-acetylmuramoyl-(N-acetylglucosamine)- (EC 6.3.1.2), no gene assigned.
- H2O + GA1 => Galactose + GA2 in the cytosol. Gal-beta1->3GalNAc-beta1->4Gal-beta1->4Glc-beta1->1'Cer (EC 3.2.1.23), no gene assigned.
- H2O + GA2 => N-Acetyl-D-chondrosamine + LacCer in the cytosol. beta-D-Galactosyl-1,4-beta-D-glucosylceramide (EC 3.2.1.52), no gene assigned.
- trans-3-Chloro-2-propene-1-ol => 2 H+ + 3-Chloroallyl aldehyde in the cytosol. rxn03548 (EC 1.1.1.1), no gene assigned.
- H2O + 3-Chloroallyl aldehyde => 3 H+ + cis-3-Chloroacrylic acid in the cytosol. ADPglucose:sn-glycerol-3-phosphate 2-beta-D-glucosyltransferase (EC 1.2.1.3), no gene assigned.
- cis-3-Chloro-2-propene-1-ol => 2 H+ + 3-Chloroallyl aldehyde in the cytosol. rxn03549 (EC 1.1.1.1), no gene assigned.
- H2O + 2-Hydroxy-5-methyl-cis,cis-muconic semialdehyde => Formate + H+ + 2-Oxohex-trans-4-enoate in the cytosol. 2-Hydroxy-5-methyl-cis,cis-muconic semialdehyde formylhydrolase (EC 3.7.1.9), no gene assigned.
- Phosphate + H+ + Lacto-N-biose <=> N-Acetyl-D-glucosamine + D-Galactose 1-phosphate in the cytosol. beta-D-Galactopyranosyl-(13)-N-acetyl-D-hexosamine:phosphate (EC 2.4.1.211), no gene assigned.
- H2O + D-Galactose 1-phosphate => Phosphate + H+ + Galactose in the cytosol. D-galactose 1-phosphatase (EC 3.1.3.10), no gene assigned.